# Naphthalene degradation - Nocardiopsis akebiae
KEGG pathway nake00626
Organism: Nocardiopsis akebiae (Prokaryotes > Bacteria > Actinomycetota > Nocardiopsis)
Derived from the reference map by orthology, which does not show that the pathway is active here.
Class: Metabolism > Xenobiotics biodegradation and metabolism

[Reactions]
- 1-Hydroxymethylnaphthalene => 1-Naphthaldehyde. 1-Hydroxymethylnaphthalene + NAD+ <=> 1-Naphthaldehyde + NADH + H+ (R06917, EC 1.1.1.1). Catalysed by S-(hydroxymethyl)glutathione dehydrogenase / alcohol dehydrogenase: KGD83_14320; alcohol dehydrogenase, propanol-preferring: KGD83_19320, KGD83_20035.
- (2-Naphthyl)methanol => 2-Naphthaldehyde. (2-Naphthyl)methanol + NAD+ <=> 2-Naphthaldehyde + NADH + H+ (R06927, EC 1.1.1.1). Catalysed by S-(hydroxymethyl)glutathione dehydrogenase / alcohol dehydrogenase: KGD83_14320; alcohol dehydrogenase, propanol-preferring: KGD83_19320, KGD83_20035.
